A KEGG organism pathway
Organism: Psychrobacter raelei (Prokaryotes > Bacteria > other Gammaproteobacteria > Psychrobacter)
Derived from the reference map by orthology, which does not show that the pathway is active here.
Only part of this genome's gene assignments is listed here.

## Reaction sequence 1 (genes listed for only part of it)
Step 1: Chorismate <=> 4-Hydroxybenzoate. Reaction R01302.
Step 2: 4-Hydroxybenzoate + all-trans-Polyprenyl diphosphate => 4-Hydroxy-3-polyprenylbenzoate. all-trans-Polyprenyl diphosphate + 4-Hydroxybenzoate <=> 4-Hydroxy-3-polyprenylbenzoate + Diphosphate (R05000, EC 2.5.1.39). Catalysed by 4-hydroxybenzoate polyprenyltransferase: ubiA (MN210_03140).
Step 3: 4-Hydroxy-3-polyprenylbenzoate => 2-Polyprenylphenol. Reaction R04985.
Step 4: 2-Polyprenylphenol => 2-Polyprenyl-6-hydroxyphenol. Reaction R08768.
Step 5: 2-Polyprenyl-6-hydroxyphenol => 2-Polyprenyl-6-methoxyphenol. 2-Polyprenyl-6-hydroxyphenol + S-Adenosyl-L-methionine <=> 2-Polyprenyl-6-methoxyphenol + S-Adenosyl-L-homocysteine (R08769, EC 2.1.1.222). Catalysed by 2-polyprenyl-6-hydroxyphenyl methylase / 3-demethylubiquinone-9 3-methyltransferase: ubiG (MN210_14580).
Step 6: 2-Polyprenyl-6-methoxyphenol => 2-Methoxy-6-all-trans-polyprenyl-1,4-benzoquinol. Reaction R12658.
Step 7: 2-Methoxy-6-all-trans-polyprenyl-1,4-benzoquinol => 5-Methoxy-2-methyl-3-(all-trans-polyprenyl)benzene-1,4-diol. S-Adenosyl-L-methionine + 2-Methoxy-6-all-trans-polyprenyl-1,4-benzoquinol <=> S-Adenosyl-L-homocysteine + 5-Methoxy-2-methyl-3-(all-trans-polyprenyl)benzene-1,4-diol (R09737, EC 2.1.1.201). Catalysed by demethylmenaquinone methyltransferase / 2-methoxy-6-polyprenyl-1,4-benzoquinol methylase: ubiE (MN210_05420).
Step 8: 5-Methoxy-2-methyl-3-(all-trans-polyprenyl)benzene-1,4-diol => 3-Demethylubiquinol. 5-Methoxy-2-methyl-3-(all-trans-polyprenyl)benzene-1,4-diol + Reduced acceptor + Oxygen <=> 3-Demethylubiquinol + Acceptor + H2O (R12067, EC 1.14.99.60). Catalysed by 3-demethoxyubiquinol 3-hydroxylase: coq7 (MN210_06270).
Step 9: 3-Demethylubiquinol => Ubiquinol. S-Adenosyl-L-methionine + 3-Demethylubiquinol <=> S-Adenosyl-L-homocysteine + Ubiquinol (R12657, EC 2.1.1.64). Catalysed by 2-polyprenyl-6-hydroxyphenyl methylase / 3-demethylubiquinone-9 3-methyltransferase: ubiG.

## Further reactions
Demethylmenaquinol => Menaquinol. Demethylmenaquinol + S-Adenosyl-L-methionine <=> Menaquinol + S-Adenosyl-L-homocysteine (R09736, EC 2.1.1.163). Catalysed by demethylmenaquinone methyltransferase / 2-methoxy-6-polyprenyl-1,4-benzoquinol methylase: ubiE.
Links 2-Polyprenyl-3-methyl-6-methoxy-1,4-benzoquinone and 2-Polyprenyl-3-methyl-5-hydroxy-6-methoxy-1,4-benzoquinone. 2-Polyprenyl-3-methyl-6-methoxy-1,4-benzoquinone + Reduced acceptor + Oxygen <=> 2-Polyprenyl-3-methyl-5-hydroxy-6-methoxy-1,4-benzoquinone + Acceptor + H2O (R08775, EC 1.14.13.-). Catalysed by 3-demethoxyubiquinol 3-hydroxylase: coq7.
2-Polyprenyl-6-methoxy-1,4-benzoquinone + S-Adenosyl-L-methionine <=> 2-Polyprenyl-3-methyl-6-methoxy-1,4-benzoquinone + S-Adenosyl-L-homocysteine (R08774). Catalysed by demethylmenaquinone methyltransferase / 2-methoxy-6-polyprenyl-1,4-benzoquinol methylase: ubiE.

Name of this pathway: Ubiquinone and other terpenoid-quinone biosynthesis - Psychrobacter raelei
KEGG pathway prae00130
Class: Metabolism > Metabolism of cofactors and vitamins
